RNA biosynthesis > RNA polymerase II-dependent transcription > transcription initiation > SNAP snRNA transcription factor complex > component SNAPC4
Utricularia gibba, MapMan bin assignment (PLAZA 5.0)

Identifier: 15.3.3.7.3
Parent bin: RNA biosynthesis > RNA polymerase II-dependent transcription > transcription initiation > SNAP snRNA transcription factor complex

Genes assigned to this bin (1):
- unitig_736.g22463
